Organism: Sequoiadendron giganteum
Source: MapMan bin assignment (PLAZA 5.0)

Initiation complex (5):
SEGI_13826, SEGI_20807, SEGI_24002, SEGI_31223, SEGI_31589

Nucleation complexes (11):
SEGI_06994, SEGI_07200, SEGI_08259, SEGI_09783, SEGI_14388, SEGI_18323, SEGI_20330, SEGI_22699, SEGI_24214, SEGI_30648, SEGI_31098

Phagophore expansion (27):
SEGI_01253, SEGI_02236, SEGI_07880, SEGI_08778, SEGI_08841, SEGI_09003, SEGI_11452, SEGI_11714, SEGI_15343, SEGI_16894, SEGI_18189, SEGI_18783, SEGI_18805, SEGI_20183, SEGI_23204, SEGI_23880, SEGI_25199, SEGI_28745, SEGI_29639, SEGI_30090, SEGI_31497, SEGI_32586, SEGI_33387, SEGI_37986, SEGI_38425,
SEGI_39654, SEGI_41321

MapMan bin: Protein homeostasis > autophagy
Identifier: 19.3
Parent bin: Protein homeostasis
Child terms with annotated genes: Protein homeostasis > autophagy > initiation complex (5); Protein homeostasis > autophagy > nucleation complexes (11); Protein homeostasis > autophagy > phagophore expansion (27)
